One subsystem of EMBL GEMs Mycobacterium senuense DSM 44999, a genome-scale metabolic model of Mycobacterium senuense DSM 44999: 20 reactions and 23 genes.
The model file names no subsystems; reactions are grouped by the subsystem or pathway that their identifiers have in BiGG, VMH, KEGG or MetaCyc, so a group may be only a fragment of its pathway.

- L-Aspartate + GTP + IMP -> N6-(1,2-Dicarboxyethyl)-AMP + GDP + 2 H+ + Phosphate in the cytosol. Adenylosuccinate synthase (EC 6.3.4.4), encoded by WP_085087992.1.
- N6-(1,2-Dicarboxyethyl)-AMP <-> AMP + Fumarate in the cytosol. Adenylsuccinate lyase (EC 4.3.2.2), encoded by WP_085084328.1.
- (S)-2-[5-Amino-1-(5-phospho-D-ribosyl)imidazole-4-carboxamido]succinate <-> 5-Amino-1-(5-Phospho-D-ribosyl)imidazole-4-carboxamide + Fumarate in the cytosol. Adenylosuccinate lyase (EC 4.3.2.2), encoded by WP_085084328.1.
- 10-Formyltetrahydrofolate + 5-Amino-1-(5-Phospho-D-ribosyl)imidazole-4-carboxamide <-> 5-Formamido-1-(5-phospho-D-ribosyl)imidazole-4-carboxamide + 5,6,7,8-Tetrahydrofolate in the cytosol. Phosphoribosylaminoimidazolecarboxamide formyltransferase (EC 2.1.2.3), encoded by WP_085082554.1.
- H2O + IMP <-> 5-Formamido-1-(5-phospho-D-ribosyl)imidazole-4-carboxamide in the cytosol. IMP cyclohydrolase (EC 3.5.4.10), encoded by WP_085082554.1.
- 10-Formyltetrahydrofolate + N1-(5-Phospho-D-ribosyl)glycinamide <-> N2-Formyl-N1-(5-phospho-D-ribosyl)glycinamide + H+ + 5,6,7,8-Tetrahydrofolate in the cytosol. Phosphoribosylglycinamide formyltransferase (EC 2.1.2.2), encoded by WP_083038800.1 or WP_085088001.1.
- ATP + N2-Formyl-N1-(5-phospho-D-ribosyl)glycinamide + L-Glutamine + H2O -> ADP + 2-(Formamido)-N1-(5-phospho-D-ribosyl)acetamidine + L-Glutamate + H+ + Phosphate in the cytosol. Phosphoribosylformylglycinamidine synthase (EC 6.3.5.3), encoded by WP_085084298.1 and WP_085084367.1.
- ATP + 2-(Formamido)-N1-(5-phospho-D-ribosyl)acetamidine -> ADP + 5-amino-1-(5-phospho-D-ribosyl)imidazole + 2 H+ + Phosphate in the cytosol. Phosphoribosylaminoimidazole synthase (EC 6.3.3.1), encoded by WP_085084259.1.
- L-Aspartate + Carbamoyl phosphate -> N-Carbamoyl-L-aspartate + H+ + Phosphate in the cytosol. Aspartate carbamoyltransferase (EC 2.1.3.2), encoded by WP_085086883.1.
- (S)-Dihydroorotate + H2O <-> N-Carbamoyl-L-aspartate + H+ in the cytosol. Dihydroorotase (EC 3.5.2.3), encoded by WP_085086885.1.
- ATP + L-Glutamine + H2O + UTP -> ADP + CTP + L-Glutamate + 2 H+ + Phosphate in the cytosol. CTP synthase (glutamine) (EC 6.3.4.2), encoded by WP_085081714.1.
- (S)-Dihydroorotate + Ubiquinone-8 -> Orotate + Ubiquinol-8 in the cytosol. Dihydoorotic acid dehydrogenase (quinone8), encoded by WP_085081596.1.
- Orotidine 5'-phosphate + Diphosphate <-> Orotate + 5-Phospho-alpha-D-ribose 1-diphosphate in the cytosol. Orotate phosphoribosyltransferase (EC 2.4.2.10), encoded by WP_085087967.1.
- L-Glutamine + H2O + 5-Phospho-alpha-D-ribose 1-diphosphate -> L-Glutamate + Diphosphate + 5-Phospho-beta-D-ribosylamine in the cytosol. Glutamine phosphoribosyldiphosphate amidotransferase (EC 2.4.2.14), encoded by WP_085084287.1 or WP_085084524.1.
- ATP + Glycine + 5-Phospho-beta-D-ribosylamine <-> ADP + N1-(5-Phospho-D-ribosyl)glycinamide + H+ + Phosphate in the cytosol. Phosphoribosylglycinamide synthase (EC 6.3.4.13), encoded by WP_085084369.1.
- (S)-Dihydroorotate + Menaquinone 8 -> Menaquinol 8 + Orotate in the cytosol. Dihydroorotic acid (menaquinone-8), encoded by WP_085081596.1.
- H2O + IMP + NAD+ -> H+ + NADH + Xanthosine 5'-phosphate in the cytosol. IMP dehydrogenase (EC 1.1.1.205), encoded by WP_085087844.1 or (WP_085083205.1 and WP_085083207.1 and WP_085083981.1).
- ATP + L-Glutamine + H2O + Xanthosine 5'-phosphate -> AMP + L-Glutamate + GMP + 2 H+ + Diphosphate in the cytosol. GMP synthase (EC 6.3.5.2), encoded by WP_085083216.1.
- H+ + Orotidine 5'-phosphate -> CO2 + UMP in the cytosol. Orotidine-5'-phosphate decarboxylase (EC 4.1.1.23), encoded by WP_085086893.1.
- 5-amino-1-(5-phospho-D-ribosyl)imidazole-4-carboxylate + L-Aspartate + ATP -> (S)-2-[5-Amino-1-(5-phospho-D-ribosyl)imidazole-4-carboxamido]succinate + ADP + H+ + Phosphate in the cytosol. Phosphoribosylaminoimidazolesuccinocarboxamide synthase (EC 6.3.2.6), encoded by WP_085084314.1.

Genes: WP_085084328.1, WP_085087992.1, WP_085082554.1, WP_085086883.1, WP_085081714.1, WP_085081596.1, WP_085086885.1, WP_083038800.1, WP_085088001.1, WP_085084287.1, WP_085084524.1, WP_085083216.1, WP_085087844.1, WP_085083205.1, WP_085083207.1, WP_085083981.1, WP_085086893.1, WP_085087967.1, WP_085084369.1, WP_085084259.1, WP_085084314.1, WP_085084298.1, WP_085084367.1

Subsystem: Purine and Pyrimidine Biosynthesis